# Aminobenzoate degradation - Citrobacter amalonaticus Y19
KEGG pathway cama00627
Organism: Citrobacter amalonaticus Y19 (Prokaryotes > Bacteria > Enterobacteria > Citrobacter)
The steps and any description are KEGG's general ones. This genome's genes are matched to them by orthology.
Class: Metabolism > Xenobiotics biodegradation and metabolism

Reactions:
Benzoyl phosphate => Benzoate. Benzoyl phosphate + H2O <=> Benzoate + Orthophosphate (R01421, EC 3.6.1.7). Catalysed by acylphosphatase: F384_04630.
Phenol => 4-Hydroxybenzoate. 4-Hydroxybenzoate <=> Phenol + CO2 (R01238, EC 4.1.1.61). Catalysed by vanillate/4-hydroxybenzoate decarboxylase subunit C: F384_14910; flavin prenyltransferase: F384_12360, F384_14915; vanillate/4-hydroxybenzoate decarboxylase subunit D: F384_14905.
Benzamide => Benzoate. Benzamide + H2O <=> Benzoate + Ammonia (R05590, EC 3.5.1.4). Catalysed by amidase: F384_01140.
2-Pyrone-4,6-dicarboxylate => (1E)-4-Oxobut-1-ene-1,2,4-tricarboxylate. 2-Pyrone-4,6-dicarboxylate + H2O <=> (1E)-4-Oxobut-1-ene-1,2,4-tricarboxylate (R04277, EC 3.1.1.57). Catalysed by 2-pyrone-4,6-dicarboxylate lactonase: F384_17445.
3-Hydroxy-5-oxohexanoate => 3-Hydroxy-5-oxohexanoyl-CoA. 3-Hydroxy-5-oxohexanoate + Acetyl-CoA <=> 3-Hydroxy-5-oxohexanoyl-CoA + Acetate (R07832, EC 2.8.3.8). Catalysed by acetate CoA/acetoacetate CoA-transferase alpha subunit: F384_18575, F384_11920; acetate CoA/acetoacetate CoA-transferase beta subunit: F384_18580, F384_11925; acetate CoA-transferase: F384_06170.
